Phosphatidylethanolamine biosynthesis in Alkalimonas amylolytica

Class: Phospholipid metabolism. Proteins placed by automatic annotation (unreviewed entries).

Sub-pathway: phosphatidylethanolamine from CDP-diacylglycerol
Step 2 of 2: phosphatidylserine decarboxylase (EC 4.1.1.65). Genes: psd (SAMN04488051_101533, A0A1H3Y4C7)
  a 1,2-diacyl-sn-glycero-3-phospho-L-serine + H(+) = a 1,2-diacyl-sn-glycero-3-phosphoethanolamine + CO2 [RHEA:20828]
